ZNF320
Organism: Homo sapiens
Evidence: text mining, prediction, high-throughput screens or automatic expansion of pathway diagrams; not curated as such by hand
Identifier: A2RRD8
Protein name: Zinc finger protein 320

Text-mined or predicted regulation:
- Transcription factors without a cited paper, each regulates transcription of ZNF320: E2F1, ETS1 [PAZAR, DoRothEA confidence D]; ZNF274 [ReMap, DoRothEA confidence D]